Coenzyme F0 biosynthesis in Blastococcus aurantiacus

Class: Cofactor biosynthesis. Proteins placed by automatic annotation (unreviewed entries).

Member: 5-amino-6-(D-ribitylamino)uracil--L-tyrosine 4-hydroxyphenyl transferase (EC 2.5.1.147); 7,8-didemethyl-8-hydroxy-5-deazariboflavin synthase (EC 4.3.1.32). Genes: SAMN05660662_2254 (A0A1G7LDZ3)
  5-amino-6-(D-ribitylamino)uracil + L-tyrosine + S-adenosyl-L-methionine = 5-amino-5-(4-hydroxybenzyl)-6-(D-ribitylimino)-5,6-dihydrouracil + 2-iminoacetate + 5'-deoxyadenosine + L-methionine + H(+) [RHEA:55200]
  5-amino-5-(4-hydroxybenzyl)-6-(D-ribitylimino)-5,6-dihydrouracil + S-adenosyl-L-methionine = 7,8-didemethyl-8-hydroxy-5-deazariboflavin + 5'-deoxyadenosine + L-methionine + NH4(+) + H(+) [RHEA:55204]
